# RNA biosynthesis > transcriptional regulation > GRF-GIF transcription factor complex > component GRF

Organism: Marchantia polymorpha
Source: MapMan bin assignment (MapMan store resource 538)

Genes assigned to this bin (2):
- mapoly1350s0001
- mapoly0090s0035

Identifier: 15.5.50.1
Parent bin: RNA biosynthesis > transcriptional regulation > GRF-GIF transcription factor complex
